Gzmbl1
Organism: Rattus norvegicus (translated from human by orthology)
Modification: cleavage

Substrates and sites (the sources may list a subunit or partner of the modifying enzyme):
1. Casp3: Asp175 [HPRD; PMID 9233763, 9694885]